Organism: Setaria viridis
Source: MapMan bin assignment (PLAZA 5.0)

Genes assigned to this bin (8):
- LOC117863461 (probable glucuronosyltransferase Os04g0103100)
- LOC117856198 (probable glucuronosyltransferase Os01g0157700)
- LOC117839521 (probable glucuronosyltransferase Os03g0287800)
- LOC117856896 (probable beta-1,4-xylosyltransferase IRX9L)
- LOC117849684 (probable beta-1,4-xylosyltransferase GT43E)
- LOC117842942 (probable glucuronosyltransferase Os03g0287800)
- LOC117848836 (probable beta-1,4-xylosyltransferase GT43A)
- LOC117855608 (probable glucuronosyltransferase Os10g0205300)

MapMan bin: Cell wall organisation > hemicellulose > xylan > biosynthesis > xylosyltransferase activities > xylosyltransferase (IRX9)
Identifier: 21.2.2.1.3.1
Parent bin: Cell wall organisation > hemicellulose > xylan > biosynthesis > xylosyltransferase activities
